MapMan bin: Lipid metabolism > fatty acid biosynthesis > acetyl-CoA carboxylation > polymeric acetyl-CoA carboxylase complex > carboxyltransferase subunit alpha
Species: Carica papaya
Database: MapMan bin assignment (PLAZA 5.0)
Identifier: 5.1.3.2.1
Parent bin: Lipid metabolism > fatty acid biosynthesis > acetyl-CoA carboxylation > polymeric acetyl-CoA carboxylase complex

Genes assigned to this bin (2):
- Cpa.g.sc18.229
- Cpa.g.sc56.107
